L-ascorbate biosynthesis in Allobogoriella caseilytica

Class: Cofactor biosynthesis. Proteins placed by automatic annotation (unreviewed entries).

Other members. Genes: EDD31_0952 (A0A3N2BBH2)
